Menaquinone biosynthesis in Bifidobacterium dolichotidis

Class: Quinol/quinone metabolism. Proteins placed by automatic annotation (unreviewed entries).

Sub-pathway: menaquinol from 1,4-dihydroxy-2-naphthoate
Step 1 of 2: 1,4-dihydroxy-2-naphthoate polyprenyltransferase (EC 2.5.1.74). Genes: menA (D2E26_0975, A0A430FQ19)
  an all-trans-polyprenyl diphosphate + 1,4-dihydroxy-2-naphthoate + H(+) = a 2-demethylmenaquinol + CO2 + diphosphate [RHEA:26478]
